5-phospho-alpha-D-ribose 1-diphosphate biosynthesis in Chimaeribacter coloradensis

Class: Metabolic intermediate biosynthesis. Proteins placed by automatic annotation (unreviewed entries).

Sub-pathway: 5-phospho-alpha-D-ribose 1-diphosphate from D-ribose 5-phosphate (route I)
Step 1 of 1: ribose-phosphate diphosphokinase (EC 2.7.6.1). Genes: prs (CYR32_02880, A0A2N5EAN4)
  D-ribose 5-phosphate + ATP = 5-phospho-alpha-D-ribose 1-diphosphate + AMP + H(+) [RHEA:15609]

Not placed at a step:
Member: phosphopentomutase (EC 5.4.2.7). Genes: deoB (CYR32_05350, A0A2N5E940)
  alpha-D-ribose 1-phosphate = D-ribose 5-phosphate [RHEA:18793]
  2-deoxy-alpha-D-ribose 1-phosphate = 2-deoxy-D-ribose 5-phosphate [RHEA:27658]
